Homologous recombination - Dendroctonus ponderosae (mountain pine beetle)
KEGG pathway dpa03440
Organism: Dendroctonus ponderosae (mountain pine beetle) (Eukaryotes > Animals > Insects > Coleoptera)
Genes are placed on KEGG's reference pathway by orthology. The organism may not use every step.
Class: Genetic Information Processing > Replication and repair

Interactions and regulation (reference wiring, genes placed by orthology):
  tefu phosphorylates 109535763 [BRCA1].
  109535763 [BRCA1] binds 109543806 [BARD1].
  109535280 [BABAM] binds 109537532 [BRE] and 109546593 [BRCC3].

Genes:
  mtSSB (109533939): single-stranded DNA-binding protein, mitochondrial [K03111]
  mre11 (109542739): double-strand break repair protein MRE11 [K10865]
  109538705: nibrin isoform X1 [K10867]
  tefu (109546392): serine-protein kinase ATM [K04728; EC 2.7.11.1]
  109535763: breast cancer type 1 susceptibility protein homolog isoform X1 [K10605; EC 2.3.2.27]
  109543806: BRCA1-associated RING domain protein 1 [K10683]
  109545063: DNA topoisomerase 2-binding protein 1 [K10728]
  109535280: BRISC and BRCA1-A complex member 1 [K20776]
  109537532: BRISC and BRCA1-A complex member 2 [K12173]
  109546593: lys-63-specific deubiquitinase BRCC36 [K11864; EC 3.4.19.-]
  RpA-70 (109535559): replication protein [K07466]
  RPA2 (109536262): replication protein [K10739]
  109542495: replication protein [K10740]
  spn-A (109536442): DNA repair protein RAD51 homolog 1 [K04482]
  109545566: DNA repair protein RAD51 homolog 4 [K10871]
  109543432: uncharacterized protein LOC109543432 [K10879]
  109546703: DNA repair protein XRCC3 [K10880]
  okr (109542163): DNA repair and recombination protein RAD54-like [K10875; EC 5.6.2.-]
  PolD1 (109545911): DNA polymerase delta catalytic subunit [K02327; EC 2.7.7.7]
  PolD2 (109544688): DNA polymerase delta subunit 2 [K02328]
  109536767: nucleolin isoform X1 [K03504]
  109536778: DNA topoisomerase 3-alpha [K03165; EC 5.6.2.1]
  109543673: DNA topoisomerase 3-beta-1 isoform X1 [K03165; EC 5.6.2.1]
  mus81 (109546330): crossover junction endonuclease MUS81 isoform X1 [K08991; EC 3.1.22.-]
  109546212: crossover junction endonuclease EME1 isoform X1 [K10882; EC 3.1.22.-]
